Isopentenyl diphosphate biosynthesis via DXP pathway in Liquorilactobacillus mali KCTC 3596 = DSM 20444

Class: Isoprenoid biosynthesis. Proteins placed by automatic annotation (unreviewed entries).

Sub-pathway: isopentenyl diphosphate from 1-deoxy-D-xylulose 5-phosphate
Step 3 of 6: 4-(cytidine 5'-diphospho)-2-C-methyl-D-erythritol kinase (EC 2.7.1.148). Genes: ispE (FD00_GL000570, J0L862)
  4-CDP-2-C-methyl-D-erythritol + ATP = 4-CDP-2-C-methyl-D-erythritol 2-phosphate + ADP + H(+) [RHEA:18437]
